# One carbon pool by folate - Vibrio harveyi
KEGG pathway vhr00670
Organism: Vibrio harveyi (Prokaryotes > Bacteria > other Gammaproteobacteria > Vibrio)
Projected from a reference pathway through KEGG orthologs, so not all of it need apply to this organism.
Class: Metabolism > Metabolism of cofactors and vitamins

C1-unit interconversion, prokaryotes (module M00140, complete in this genome):
Step 1: Tetrahydrofolate <=> 5,10-Methylenetetrahydrofolate. 5,10-Methylenetetrahydrofolate + Glycine + H2O <=> Tetrahydrofolate + L-Serine (R00945, EC 2.1.2.1). Catalysed by glycine hydroxymethyltransferase: glyA (AL538_23870), glyA (AL538_13035).
Step 2: 5,10-Methylenetetrahydrofolate <=> 5,10-Methenyltetrahydrofolate. 5,10-Methylenetetrahydrofolate + NADP+ <=> 5,10-Methenyltetrahydrofolate + NADPH (R01220, EC 1.5.1.5). Catalysed by methylenetetrahydrofolate dehydrogenase (NADP+) / methenyltetrahydrofolate cyclohydrolase: AL538_13920.
Step 3: 5,10-Methenyltetrahydrofolate <=> 10-Formyltetrahydrofolate. 5,10-Methenyltetrahydrofolate + H2O <=> 10-Formyltetrahydrofolate + H+ (R01655, EC 3.5.4.9). Catalysed by methylenetetrahydrofolate dehydrogenase (NADP+) / methenyltetrahydrofolate cyclohydrolase: AL538_13920.
Step 4: 10-Formyltetrahydrofolate <=> Tetrahydrofolate. Tetrahydrofolate + Formate + ATP <=> ADP + Orthophosphate + 10-Formyltetrahydrofolate (R00943, EC 6.3.4.3). Catalysed by formate--tetrahydrofolate ligase: AL538_24005.

Further reactions:
* 5-Methyltetrahydrofolate <=> Tetrahydrofolate. 5-Methyltetrahydrofolate + L-Homocysteine <=> Tetrahydrofolate + L-Methionine (R00946, EC 2.1.1.13). Catalysed by 5-methyltetrahydrofolate--homocysteine methyltransferase: AL538_07595.
* Tetrahydrofolate <=> 5,10-Methylenetetrahydrofolate. [Protein]-S8-aminomethyldihydrolipoyllysine + Tetrahydrofolate <=> Dihydrolipoylprotein + 5,10-Methylenetetrahydrofolate + Ammonia (R04125, EC 2.1.2.10). Catalysed by glycine cleavage system T protein (aminomethyltransferase): gcvT (AL538_23880).
* 5,10-Methylenetetrahydrofolate <=> Dihydrofolate. dUMP + 5,10-Methylenetetrahydrofolate <=> Dihydrofolate + dTMP (R02101, EC 2.1.1.45). Catalysed by thymidylate synthase: AL538_11960.
* Dihydrofolate <=> Tetrahydrofolate. Tetrahydrofolate + NAD+ <=> Dihydrofolate + NADH + H+ (R00936, EC 1.5.1.3). Catalysed by dihydrofolate reductase: AL538_11180.
* Dihydrofolate <=> Tetrahydrofolate. Tetrahydrofolate + NADP+ <=> Dihydrofolate + NADPH + H+ (R00939, EC 1.5.1.3). Catalysed by dihydrofolate reductase: AL538_11180.
* 5,10-Methylenetetrahydrofolate => 5-Methyltetrahydrofolate. 5-Methyltetrahydrofolate + NAD+ <=> 5,10-Methylenetetrahydrofolate + NADH + H+ (R07168, EC 1.5.1.54). Catalysed by methylenetetrahydrofolate reductase (NADH): metF (AL538_07850).
* 5,10-Methenyltetrahydrofolate => Folinic acid. Folinic acid <=> 5,10-Methenyltetrahydrofolate + H2O (R02300, EC 2.1.2.10). Catalysed by glycine cleavage system T protein (aminomethyltransferase): gcvT.
* Folinic acid => 5,10-Methenyltetrahydrofolate. ATP + Folinic acid + H+ <=> ADP + Orthophosphate + 5,10-Methenyltetrahydrofolate (R02301, EC 6.3.3.2). Catalysed by 5-formyltetrahydrofolate cyclo-ligase: AL538_06885.
* 5,10-Methenyltetrahydrofolate => Tetrahydrofolate. 5'-Phosphoribosylglycinamide + 5,10-Methenyltetrahydrofolate + H2O <=> 5'-Phosphoribosyl-N-formylglycinamide + Tetrahydrofolate (R04326, EC 2.1.2.2). Catalysed by phosphoribosylglycinamide formyltransferase 1: AL538_05310.
* 10-Formyltetrahydrofolate => Tetrahydrofolate. 10-Formyltetrahydrofolate + H2O <=> Formate + Tetrahydrofolate (R00944, EC 3.5.1.10). Catalysed by formyltetrahydrofolate deformylase: purU (AL538_13835).
* 10-Formyltetrahydrofolate => Tetrahydrofolate. L-Methionyl-tRNA + 10-Formyltetrahydrofolate <=> Tetrahydrofolate + N-Formylmethionyl-tRNA (R03940, EC 2.1.2.9). Catalysed by methionyl-tRNA formyltransferase: AL538_09460.
* 10-Formyltetrahydrofolate <=> Tetrahydrofolate. 10-Formyltetrahydrofolate + 5'-Phosphoribosylglycinamide <=> Tetrahydrofolate + 5'-Phosphoribosyl-N-formylglycinamide (R04325, EC 2.1.2.2). Catalysed by phosphoribosylglycinamide formyltransferase 1: AL538_05310.
* 10-Formyltetrahydrofolate <=> Tetrahydrofolate. 10-Formyltetrahydrofolate + 1-(5'-Phosphoribosyl)-5-amino-4-imidazolecarboxamide <=> Tetrahydrofolate + 1-(5'-Phosphoribosyl)-5-formamido-4-imidazolecarboxamide (R04560, EC 2.1.2.3). Catalysed by phosphoribosylaminoimidazolecarboxamide formyltransferase / IMP cyclohydrolase: purH (AL538_08585).
* Folate => Tetrahydrofolate. Tetrahydrofolate + 2 NAD+ <=> Folate + 2 NADH + 2 H+ (R00937, EC 1.5.1.3). Catalysed by dihydrofolate reductase: AL538_11180.
* Folate => Tetrahydrofolate. Tetrahydrofolate + 2 NADP+ <=> Folate + 2 NADPH + 2 H+ (R00940, EC 1.5.1.3). Catalysed by dihydrofolate reductase: AL538_11180.
* Folate <=> Dihydrofolate. Dihydrofolate + NAD+ <=> Folate + NADH + H+ (R02235, EC 1.5.1.3). Catalysed by dihydrofolate reductase: AL538_11180.
* Folate <=> Dihydrofolate. Dihydrofolate + NADP+ <=> Folate + NADPH + H+ (R02236, EC 1.5.1.3). Catalysed by dihydrofolate reductase: AL538_11180.

Modules complete in this genome:
* Tetrahydrofolate biosynthesis, GTP => THF (M00126)
* C1-unit interconversion, prokaryotes (M00140)
* Betaine biosynthesis, choline => betaine (M00555)
* Glycine cleavage system (M00621)
